Pathway: Lipoic acid metabolism - Mycolicibacterium alvei
KEGG pathway malv00785
Organism: Mycolicibacterium alvei (Prokaryotes > Bacteria > Actinomycetota > Mycolicibacterium)
The steps and any description are KEGG's general ones. This genome's genes are matched to them by orthology.
Only part of this genome's gene assignments is listed here.
Class: Metabolism > Metabolism of cofactors and vitamins

## Pyruvate oxidation, pyruvate => acetyl-CoA (module M00307, complete in this genome)
1) Pyruvate + Thiamin diphosphate => 2-(alpha-Hydroxyethyl)thiamine diphosphate. Pyruvate + Thiamin diphosphate <=> 2-(alpha-Hydroxyethyl)thiamine diphosphate + CO2 (R00014, EC 1.2.4.1). Catalysed by pyruvate dehydrogenase E1 component: aceE (MALV_02320).
2) 2-(alpha-Hydroxyethyl)thiamine diphosphate + Enzyme N6-(lipoyl)lysine <=> [Dihydrolipoyllysine-residue acetyltransferase] S-acetyldihydrolipoyllysine + Thiamin diphosphate (R03270, EC 1.2.4.1). Catalysed by pyruvate dehydrogenase E1 component: aceE.
3) [Dihydrolipoyllysine-residue acetyltransferase] S-acetyldihydrolipoyllysine => Acetyl-CoA + Enzyme N6-(dihydrolipoyl)lysine. Acetyl-CoA + Enzyme N6-(dihydrolipoyl)lysine <=> CoA + [Dihydrolipoyllysine-residue acetyltransferase] S-acetyldihydrolipoyllysine (R02569, EC 2.3.1.12). Catalysed by pyruvate dehydrogenase E2 component (dihydrolipoyllysine-residue acetyltransferase): MALV_02720.
- Alternative to steps 1-3: Pyruvate => Acetyl-CoA. Pyruvate + CoA + NAD+ <=> Acetyl-CoA + CO2 + NADH + H+ (R00209, EC 1.2.1.104). Catalysed by pyruvate dehydrogenase E1 component: aceE; dihydrolipoyl dehydrogenase: lpdA (MALV_27780), MALV_28190; pyruvate dehydrogenase E2 component (dihydrolipoyllysine-residue acetyltransferase): MALV_02720.
4) Enzyme N6-(dihydrolipoyl)lysine <=> Enzyme N6-(lipoyl)lysine. Enzyme N6-(dihydrolipoyl)lysine + NAD+ <=> Enzyme N6-(lipoyl)lysine + NADH + H+ (R07618, EC 1.8.1.4). Catalysed by dihydrolipoyl dehydrogenase: lpdA, MALV_28190.

## Lipoic acid biosynthesis, plants and bacteria, octanoyl-ACP => dihydrolipoyl-E2/H (module M00881, complete in this genome)
1) Octanoyl-[acp] => [Lipoyl-carrier protein E2]-N6-octanoyl-L-lysine. Octanoyl-[acp] + Lipoyl-carrier protein E2 <=> [Lipoyl-carrier protein E2]-N6-octanoyl-L-lysine + Acyl-carrier protein (R12427, EC 2.3.1.181). Catalysed by lipoyl(octanoyl) transferase: lipB (MALV_02700).
2) [Lipoyl-carrier protein E2]-N6-octanoyl-L-lysine => Enzyme N6-(dihydrolipoyl)lysine. [Lipoyl-carrier protein E2]-N6-octanoyl-L-lysine + [Fe-S] cluster scaffold protein carrying a [4Fe-4S]2+ cluster + 2 S-Adenosyl-L-methionine + 2 Reduced [2Fe-2S] ferredoxin + 8 H+ <=> Enzyme N6-(dihydrolipoyl)lysine + [Fe-S] cluster scaffold protein + 2 Hydrogen sulfide + 4 Fe2+ + 2 L-Methionine + 2 5'-Deoxyadenosine + 2 Oxidized [2Fe-2S] ferredoxin (R12423, EC 2.8.1.8). Catalysed by lipoyl synthase: lipA (MALV_02690).
3) From the substrate of step 1: Octanoyl-[acp] => [Glycine cleavage system H]-N6-octanoyl-L-lysine. Octanoyl-[acp] + Glycine cleavage system H <=> [Glycine cleavage system H]-N6-octanoyl-L-lysine + Acyl-carrier protein (R12428, EC 2.3.1.181). Catalysed by lipoyl(octanoyl) transferase: lipB.
4) [Glycine cleavage system H]-N6-octanoyl-L-lysine => Dihydrolipoylprotein. [Glycine cleavage system H]-N6-octanoyl-L-lysine + [Fe-S] cluster scaffold protein carrying a [4Fe-4S]2+ cluster + 2 S-Adenosyl-L-methionine + 2 Reduced [2Fe-2S] ferredoxin + 8 H+ <=> Dihydrolipoylprotein + [Fe-S] cluster scaffold protein + 2 Hydrogen sulfide + 4 Fe2+ + 2 L-Methionine + 2 5'-Deoxyadenosine + 2 Oxidized [2Fe-2S] ferredoxin (R12424, EC 2.8.1.8). Catalysed by lipoyl synthase: lipA.

## Glycine cleavage system (module M00621, complete in this genome)
1) Glycine + Lipoylprotein <=> [Protein]-S8-aminomethyldihydrolipoyllysine + CO2 (R03425, EC 1.4.4.2). Catalysed by glycine cleavage system P protein (glycine dehydrogenase): gcvP (MALV_06060).
2) [Protein]-S8-aminomethyldihydrolipoyllysine + Tetrahydrofolate <=> Dihydrolipoylprotein + 5,10-Methylenetetrahydrofolate + Ammonia (R04125, EC 2.1.2.10). Catalysed by glycine cleavage system T protein (aminomethyltransferase): gcvT (MALV_02780).
3) Dihydrolipoylprotein <=> Lipoylprotein. Dihydrolipoylprotein + NAD+ <=> Lipoylprotein + NADH + H+ (R03815, EC 1.8.1.4). Catalysed by dihydrolipoyl dehydrogenase: lpdA, MALV_28190.
4) From the substrate of step 2: Glycine + Tetrahydrofolate => Ammonia + 5,10-Methylenetetrahydrofolate. Glycine + Tetrahydrofolate + NAD+ <=> 5,10-Methylenetetrahydrofolate + Ammonia + CO2 + NADH + H+ (R01221, EC 1.4.1.27). Catalysed by glycine cleavage system P protein (glycine dehydrogenase): gcvP; dihydrolipoyl dehydrogenase: lpdA, MALV_28190; glycine cleavage system T protein (aminomethyltransferase): gcvT; glycine cleavage system H protein: gcvH (MALV_06010).

## Further reactions
- Links Enzyme N6-(dihydrolipoyl)lysine + 2-Methylpropanoyl-CoA and [Dihydrolipoyllysine-residue (2-methylpropanoyl)transferase] S-(2-methylpropanoyl)dihydrolipoyllysine. 2-Methylpropanoyl-CoA + Enzyme N6-(dihydrolipoyl)lysine <=> CoA + [Dihydrolipoyllysine-residue (2-methylpropanoyl)transferase] S-(2-methylpropanoyl)dihydrolipoyllysine (R02662, EC 2.3.1.168). Catalysed by 2-oxoisovalerate dehydrogenase E2 component (dihydrolipoyl transacylase): MALV_28180, MALV_54020.
- Links Enzyme N6-(dihydrolipoyl)lysine + (S)-2-Methylbutanoyl-CoA and [Dihydrolipoyllysine-residue (2-methylpropanoyl)transferase] S-(2-methylbutanoyl)dihydrolipoyllysine. (S)-2-Methylbutanoyl-CoA + Enzyme N6-(dihydrolipoyl)lysine <=> CoA + [Dihydrolipoyllysine-residue (2-methylpropanoyl)transferase] S-(2-methylbutanoyl)dihydrolipoyllysine (R03174, EC 2.3.1.168). Catalysed by 2-oxoisovalerate dehydrogenase E2 component (dihydrolipoyl transacylase): MALV_28180, MALV_54020.
- Links Enzyme N6-(dihydrolipoyl)lysine + 3-Methylbutanoyl-CoA and [Dihydrolipoyllysine-residue (2-methylpropanoyl)transferase] S-(3-methylbutanoyl)dihydrolipoyllysine. 3-Methylbutanoyl-CoA + Enzyme N6-(dihydrolipoyl)lysine <=> CoA + [Dihydrolipoyllysine-residue (2-methylpropanoyl)transferase] S-(3-methylbutanoyl)dihydrolipoyllysine (R04097, EC 2.3.1.168). Catalysed by 2-oxoisovalerate dehydrogenase E2 component (dihydrolipoyl transacylase): MALV_28180, MALV_54020.
- 2-Oxoglutarate + Thiamin diphosphate => 3-Carboxy-1-hydroxypropyl-ThPP. 2-Oxoglutarate + Thiamin diphosphate <=> 3-Carboxy-1-hydroxypropyl-ThPP + CO2 (R00621, EC 1.2.4.2). Catalysed by multifunctional 2-oxoglutarate metabolism enzyme: kgd (MALV_50030).
- 3-Carboxy-1-hydroxypropyl-ThPP + Enzyme N6-(lipoyl)lysine <=> [Dihydrolipoyllysine-residue succinyltransferase] S-succinyldihydrolipoyllysine + Thiamin diphosphate (R03316, EC 1.2.4.2). Catalysed by multifunctional 2-oxoglutarate metabolism enzyme: kgd.
- Links Thiamin diphosphate + 3-Methyl-2-oxobutanoic acid and 2-Methyl-1-hydroxypropyl-ThPP. 3-Methyl-2-oxobutanoic acid + Thiamin diphosphate <=> 2-Methyl-1-hydroxypropyl-ThPP + CO2 (R07599, EC 1.2.4.4). Catalysed by 2-oxoisovalerate dehydrogenase E1 component subunit alpha: MALV_28160, MALV_54000; 2-oxoisovalerate dehydrogenase E1 component subunit beta: MALV_28170, MALV_54010; 2-oxoisovalerate dehydrogenase E1 component: MALV_15090.
- Links 2-Methyl-1-hydroxypropyl-ThPP + Enzyme N6-(lipoyl)lysine and Thiamin diphosphate + [Dihydrolipoyllysine-residue (2-methylpropanoyl)transferase] S-(2-methylpropanoyl)dihydrolipoyllysine. 2-Methyl-1-hydroxypropyl-ThPP + Enzyme N6-(lipoyl)lysine <=> [Dihydrolipoyllysine-residue (2-methylpropanoyl)transferase] S-(2-methylpropanoyl)dihydrolipoyllysine + Thiamin diphosphate (R07600, EC 1.2.4.4). Catalysed by 2-oxoisovalerate dehydrogenase E1 component subunit alpha: MALV_28160, MALV_54000; 2-oxoisovalerate dehydrogenase E1 component subunit beta: MALV_28170, MALV_54010; 2-oxoisovalerate dehydrogenase E1 component: MALV_15090.
- Links Thiamin diphosphate + 4-Methyl-2-oxopentanoate and 3-Methyl-1-hydroxybutyl-ThPP. 4-Methyl-2-oxopentanoate + Thiamin diphosphate <=> 3-Methyl-1-hydroxybutyl-ThPP + CO2 (R07601, EC 1.2.4.4). Catalysed by 2-oxoisovalerate dehydrogenase E1 component subunit alpha: MALV_28160, MALV_54000; 2-oxoisovalerate dehydrogenase E1 component subunit beta: MALV_28170, MALV_54010; 2-oxoisovalerate dehydrogenase E1 component: MALV_15090.
- Links 3-Methyl-1-hydroxybutyl-ThPP + Enzyme N6-(lipoyl)lysine and Thiamin diphosphate + [Dihydrolipoyllysine-residue (2-methylpropanoyl)transferase] S-(3-methylbutanoyl)dihydrolipoyllysine. 3-Methyl-1-hydroxybutyl-ThPP + Enzyme N6-(lipoyl)lysine <=> [Dihydrolipoyllysine-residue (2-methylpropanoyl)transferase] S-(3-methylbutanoyl)dihydrolipoyllysine + Thiamin diphosphate (R07602, EC 1.2.4.4). Catalysed by 2-oxoisovalerate dehydrogenase E1 component subunit alpha: MALV_28160, MALV_54000; 2-oxoisovalerate dehydrogenase E1 component subunit beta: MALV_28170, MALV_54010; 2-oxoisovalerate dehydrogenase E1 component: MALV_15090.
- Links Thiamin diphosphate + (S)-3-Methyl-2-oxopentanoic acid and 2-Methyl-1-hydroxybutyl-ThPP. (S)-3-Methyl-2-oxopentanoic acid + Thiamin diphosphate <=> 2-Methyl-1-hydroxybutyl-ThPP + CO2 (R07603, EC 1.2.4.4). Catalysed by 2-oxoisovalerate dehydrogenase E1 component subunit alpha: MALV_28160, MALV_54000; 2-oxoisovalerate dehydrogenase E1 component subunit beta: MALV_28170, MALV_54010; 2-oxoisovalerate dehydrogenase E1 component: MALV_15090.
- Links 2-Methyl-1-hydroxybutyl-ThPP + Enzyme N6-(lipoyl)lysine and Thiamin diphosphate + [Dihydrolipoyllysine-residue (2-methylpropanoyl)transferase] S-(2-methylbutanoyl)dihydrolipoyllysine. 2-Methyl-1-hydroxybutyl-ThPP + Enzyme N6-(lipoyl)lysine <=> [Dihydrolipoyllysine-residue (2-methylpropanoyl)transferase] S-(2-methylbutanoyl)dihydrolipoyllysine + Thiamin diphosphate (R07604, EC 1.2.4.4). Catalysed by 2-oxoisovalerate dehydrogenase E1 component subunit alpha: MALV_28160, MALV_54000; 2-oxoisovalerate dehydrogenase E1 component subunit beta: MALV_28170, MALV_54010; 2-oxoisovalerate dehydrogenase E1 component: MALV_15090.
- [Dihydrolipoyllysine-residue succinyltransferase] S-succinyldihydrolipoyllysine => Succinyl-CoA + Enzyme N6-(dihydrolipoyl)lysine. Succinyl-CoA + Enzyme N6-(dihydrolipoyl)lysine <=> CoA + [Dihydrolipoyllysine-residue succinyltransferase] S-succinyldihydrolipoyllysine (R02570, EC 2.3.1.61). Catalysed by multifunctional 2-oxoglutarate metabolism enzyme: kgd.

## Modules complete in this genome
- Glycine cleavage system (M00621)
- Pyruvate oxidation, pyruvate => acetyl-CoA (M00307)
- Lipoic acid biosynthesis, plants and bacteria, octanoyl-ACP => dihydrolipoyl-E2/H (M00881)
